Protein neddylation in Fusarium vanettenii 77-13-4

Class: Protein modification. Proteins placed by automatic annotation (unreviewed entries).

Other members. Genes: NECHADRAFT_90199 (C7YHN0), NECHADRAFT_69991 (C7Z8E0)
